# Redox homeostasis > enzymatic reactive oxygen scavenging > superoxide dismutase activities > iron superoxide dismutase (FSD)

Organism: Avicennia marina
Source: MapMan bin assignment (PLAZA 5.0)

Genes assigned to this bin (2):
- MSTRG.7888
- MSTRG.8858

Identifier: 10.2.1.1
Parent bin: Redox homeostasis > enzymatic reactive oxygen scavenging > superoxide dismutase activities
